Organism: Ooceraea biroi. Proteins placed by automatic annotation (unreviewed entries).

Sub-pathway: malonyl-CoA from acetyl-CoA
Step 1 of 1: biotin carboxylase (EC 6.3.4.14); acetyl-CoA carboxylase (EC 6.4.1.2). Genes: X777_06444 (A0A026WBM2)
  N(6)-biotinyl-L-lysyl-[protein] + hydrogencarbonate + ATP = N(6)-carboxybiotinyl-L-lysyl-[protein] + ADP + phosphate + H(+) [RHEA:13501]
  hydrogencarbonate + acetyl-CoA + ATP = malonyl-CoA + ADP + phosphate + H(+) [RHEA:11308]

Pathway: malonyl-CoA biosynthesis (lipid metabolism) in Ooceraea biroi.
